Organism: Lachnellula subtilissima. Proteins placed by automatic annotation (unreviewed entries).

Other members. Genes: cbs-1 (LSUB1_G007661, A0A8H8RBG2)

Pathway: carnitine biosynthesis (amine and polyamine biosynthesis) in Lachnellula subtilissima.
